Pathway: Glycine, serine and threonine metabolism - Archaeoglobus profundus
KEGG pathway apo00260
Organism: Archaeoglobus profundus (Prokaryotes > Archaea > Methanobacteriota > Archaeoglobus)
The steps and any description are KEGG's general ones. This genome's genes are matched to them by orthology.
Class: Metabolism > Amino acid metabolism

[Threonine biosynthesis, aspartate => homoserine => threonine (module M00018, partly present)]
1) L-Aspartate => 4-Phospho-L-aspartate. ATP + L-Aspartate <=> ADP + 4-Phospho-L-aspartate (R00480, EC 2.7.2.4). Catalysed by aspartate kinase: Arcpr_0708.
2) 4-Phospho-L-aspartate => L-Aspartate 4-semialdehyde. L-Aspartate 4-semialdehyde + Orthophosphate + NADP+ <=> 4-Phospho-L-aspartate + NADPH + H+ (R02291, EC 1.2.1.11). Catalysed by aspartate-semialdehyde dehydrogenase: Arcpr_1818.
3) L-Aspartate 4-semialdehyde <=> L-Homoserine. L-Homoserine + NAD+ <=> L-Aspartate 4-semialdehyde + NADH + H+ (R01773, EC 1.1.1.3). Catalysed by homoserine dehydrogenase: Arcpr_0276. Alternatively: L-Homoserine + NADP+ <=> L-Aspartate 4-semialdehyde + NADPH + H+ (R01775, EC 1.1.1.3). Catalysed by homoserine dehydrogenase: Arcpr_0276.
4) L-Homoserine => O-Phospho-L-homoserine. Reaction R01771. No gene is listed for this step.
5) O-Phospho-L-homoserine => L-Threonine. O-Phospho-L-homoserine + H2O <=> L-Threonine + Orthophosphate (R01466, EC 4.2.3.1). Catalysed by threonine synthase: Arcpr_1592.

[Serine biosynthesis, glycerate-3P => serine (module M00020, partly present)]
1) 3-Phospho-D-glycerate <=> 3-Phosphonooxypyruvate. 3-Phospho-D-glycerate + NAD+ <=> 3-Phosphonooxypyruvate + NADH + H+ (R01513, EC 1.1.1.95). Catalysed by D-3-phosphoglycerate dehydrogenase / 2-oxoglutarate reductase: Arcpr_0691.
2) 3-Phosphonooxypyruvate <=> O-Phospho-L-serine. Reaction R04173. No gene is listed for this step.
3) O-Phospho-L-serine => L-Serine. O-Phospho-L-serine + H2O <=> L-Serine + Orthophosphate (R00582, EC 3.1.3.3). Catalysed by phosphoserine phosphatase: Arcpr_1465.

[Further reactions]
  Glycine <=> L-Serine. 5,10-Methylenetetrahydrofolate + Glycine + H2O <=> Tetrahydrofolate + L-Serine (R00945, EC 2.1.2.1). Catalysed by glycine hydroxymethyltransferase: Arcpr_1587, Arcpr_0687.
  L-Serine <=> D-Serine (R00589, EC 5.1.1.10). Catalysed by amino-acid racemase: Arcpr_0170.
  L-Serine => L-Tryptophan. L-Serine + Indoleglycerol phosphate <=> L-Tryptophan + D-Glyceraldehyde 3-phosphate + H2O (R02722, EC 4.2.1.20). Catalysed by tryptophan synthase alpha chain: Arcpr_0205; tryptophan synthase beta chain: Arcpr_0206; tryptophan synthase beta chain: Arcpr_1561.
  D-Glycerate => 2-Phospho-D-glycerate. D-Glycerate + ATP <=> 2-Phospho-D-glycerate + ADP (R08572, EC 2.7.1.165). Catalysed by glycerate 2-kinase: Arcpr_0243.
  2-Phospho-D-glycerate <=> 3-Phospho-D-glycerate (R01518, EC 5.4.2.12). Catalysed by 2,3-bisphosphoglycerate-independent phosphoglycerate mutase: Arcpr_1280, Arcpr_1661.
